Tetrahydrofolate biosynthesis in Aquirufa nivalisilvae

Class: Cofactor biosynthesis. Proteins placed by automatic annotation (unreviewed entries).

Sub-pathway: 5,6,7,8-tetrahydrofolate from 7,8-dihydrofolate
Step 1 of 1: dihydrofolate reductase (EC 1.5.1.3). Genes: folA (HME7025_00453, A0A2S2DSH5)
  (6S)-5,6,7,8-tetrahydrofolate + NADP(+) = 7,8-dihydrofolate + NADPH + H(+) [RHEA:15009]

Not placed at a step:
Other members. Genes: folK (HME7025_00464, A0A2S2DSI8)
